Eletriptan Mechanism of Action Action Pathway (SMP0126996)

Organism: Homo sapiens
Category: Drug Action

Reactions among these elements
1. Adenosine triphosphate => cAMP + Pyrophosphate; catalyst: Adenylyl cyclase complex (ADCY1, ADCY2, ADCY3, ADCY5, ADCY6, ADCY7, ADCY8, ADCY9, ADCY4)

Proteins
Myosin light chain kinase, smooth muscle (MYLK, Q15746); 5-hydroxytryptamine receptor 1B (HTR1B, P28222); Guanine nucleotide-binding protein G(i) subunit alpha-1 (GNAI1, P63096); Guanine nucleotide-binding protein G(I)/G(S)/G(T) subunit beta-1 (GNB1, P62873); Adenylate cyclase type 5 (ADCY5, O95622); Myosin light chain 3 (MYL3, P08590); Voltage-dependent P/Q-type calcium channel subunit alpha-1A (CACNA1A, O00555); Voltage-dependent L-type calcium channel subunit beta-1 (CACNB1, Q02641); Voltage-dependent calcium channel subunit alpha-2/delta-2 (CACNA2D2, Q9NY47); Serine/threonine-protein phosphatase PP1-beta catalytic subunit (PPP1CB, P62140); Calmodulin-1 (CALM1, P0DP23); Calmodulin; Kinase

Genes in the diagram
GNG2, PRKAR1A, PRKAR2A

Compounds and other labels in the diagram
Activation; Adenosine triphosphate; Calcium; Eletriptan; Magnesium; Manganese; Protein kinase A; Pyrophosphate

Description
Eletriptan binds with high affinity to 5-HT1B, 5-HT1D and 5-HT1F receptors, has modest affinity for 5-HT1A, 5-HT1E, 5-HT2B and 5-HT7 receptors, and little or no affinity for 5-HT2A, 5-HT2C, 5-HT3, 5-HT4, 5-HT5A and 5-HT6 receptors. In contrast, eletriptan displays insignificant pharmacological activity at adrenergic alpha1, alpha2, or beta; dopaminergic D1 or D2; muscarinic; or opioid receptors. While the full mechanism of action of 5-HT receptor agonists in relieving migrains is not fully elucidated, it is proposed that the activation of 5-HT1 receptors located on intracranial blood vessels leads to vasoconstriction that correlates with the relief of migraine headaches. It is also proposed that the activation of 5-HT1 receptors on sensory nerve endings in the trigeminal system leads to the inhibition of release of pro-inflammatory neuropeptides.

References
PMID 29126136, PMID 32119394, PMID 31985952, PMID 3417683, PMID 3357795, PMID 2789520, PMID 10198165, PMID 8575746, PMID 9160829, PMID 6385987, PMID 7925473, PMID 12508121, PMID 24482543, PMID 12853948